Organism: Dickeya chrysanthemi Ech1591. Proteins placed by automatic annotation (unreviewed entries).

Sub-pathway: (4-hydroxyphenyl)pyruvate from prephenate (NAD(+) route)
Step 1 of 1: prephenate dehydrogenase (EC 1.3.1.12); chorismate mutase (EC 5.4.99.5). Genes: Dd1591_0998 (C6CMU7)
  prephenate + NAD(+) = 3-(4-hydroxyphenyl)pyruvate + CO2 + NADH [RHEA:13869]
  chorismate = prephenate [RHEA:13897]

Pathway: L-tyrosine biosynthesis (amino-acid biosynthesis) in Dickeya chrysanthemi Ech1591.
